# Cell cycle organisation

Organism: Triticum dicoccoides
Source: MapMan bin assignment (PLAZA 5.0)

Cell cycle organisation > cell cycle control (164):
LOC119267202, LOC119268119, LOC119268822, LOC119269318, LOC119270719, LOC119271527, LOC119272298, LOC119273834, LOC119275056, LOC119277319, LOC119278066, LOC119278454, LOC119278925, LOC119281455, LOC119284821, LOC119286253, LOC119286326, LOC119286328, LOC119286733, LOC119288954, LOC119292091, LOC119293522, LOC119295126, LOC119295521, LOC119298335,
LOC119298745, LOC119300695, LOC119301076, LOC119301471, LOC119301883, LOC119302172, LOC119302386, LOC119304173, LOC119307440, LOC119307640, LOC119307982, LOC119307995, LOC119308448, LOC119308599, LOC119311488, LOC119314733, LOC119317025, LOC119318080, LOC119318239, LOC119322946, LOC119323126, LOC119323242, LOC119326033, LOC119326756, LOC119329286,
LOC119330284, LOC119330877, LOC119337261, LOC119337912, LOC119338019, LOC119341005, LOC119341679, LOC119341901, LOC119342344, LOC119348785, LOC119352711, LOC119355501, LOC119356142, LOC119361722, LOC119364646, LOC119364696, LOC119365212, LOC119365291, RBR1, TRIDC1AG020540, TRIDC1AG020970, TRIDC1AG022980, TRIDC1AG031200, TRIDC1AG032770, TRIDC1AG036670,
TRIDC1BG025500, TRIDC1BG027870, TRIDC1BG036620, TRIDC1BG038040, TRIDC2AG020820, TRIDC2AG027080, TRIDC2AG043070, TRIDC2AG056620, TRIDC2AG058490, TRIDC2AG067640, TRIDC2BG003610, TRIDC2BG024770, TRIDC2BG031380, TRIDC2BG059470, TRIDC2BG072810, TRIDC2BG076630, TRIDC3AG013040-23129, TRIDC3AG021340, TRIDC3AG031690, TRIDC3AG043990, TRIDC3AG070960, TRIDC3BG011620, TRIDC3BG031460, TRIDC3BG033300, TRIDC3BG036200,
TRIDC3BG049970, TRIDC3BG058490, TRIDC3BG080970, TRIDC4AG004960, TRIDC4AG006520, TRIDC4AG006980, TRIDC4AG010040, TRIDC4AG020960, TRIDC4AG036990, TRIDC4AG037340, TRIDC4AG055580, TRIDC4BG010450, TRIDC4BG012120, TRIDC4BG017920, TRIDC4BG026260, TRIDC4BG040610, TRIDC4BG042040, TRIDC4BG044110, TRIDC4BG044660, TRIDC4BG046550, TRIDC4BG052870, TRIDC4BG056550, TRIDC4BG060330, TRIDC4BG062870, TRIDC5AG008940,
TRIDC5AG010450, TRIDC5AG010860, TRIDC5AG024390, TRIDC5AG037990, TRIDC5AG038640, TRIDC5AG051050, TRIDC5AG055340, TRIDC5AG072140, TRIDC5AG077750, TRIDC5BG000790, TRIDC5BG009750, TRIDC5BG012180, TRIDC5BG021990, TRIDC5BG034150, TRIDC5BG039970, TRIDC5BG040720, TRIDC5BG040750, TRIDC5BG046200, TRIDC5BG059360, TRIDC6AG010190, TRIDC6AG012440, TRIDC6AG012930, TRIDC6AG026930, TRIDC6AG037350, TRIDC6AG046900,
TRIDC6AG047350, TRIDC6AG048260, TRIDC6BG015230, TRIDC6BG018050, TRIDC6BG036120, TRIDC6BG054700, TRIDC6BG055340, TRIDC6BG056360, TRIDC6BG058090, TRIDC7AG021400, TRIDC7AG024960, TRIDC7AG032880, TRIDC7AG047670, TRIDC7BG015280

Cell cycle organisation > DNA replication (176):
LOC119267127, LOC119267304, LOC119267835, LOC119267905, LOC119268715, LOC119268795, LOC119269842, LOC119269937, LOC119270338, LOC119270753, LOC119272178, LOC119274960, LOC119275171, LOC119275770, LOC119277248, LOC119277646, LOC119277848, LOC119278963, LOC119279748, LOC119280118, LOC119283817, LOC119284924, LOC119285272, LOC119286230, LOC119286491,
LOC119287186, LOC119287770, LOC119290737, LOC119290832, LOC119291191, LOC119291212, LOC119295286, LOC119295578, LOC119300058, LOC119301196, LOC119301451, LOC119302497, LOC119303223, LOC119303483, LOC119303922, LOC119305618, LOC119307815, LOC119308734, LOC119311181, LOC119311892, LOC119312140, LOC119313531, LOC119315000, LOC119316950, LOC119317205,
LOC119317535, LOC119317918, LOC119318183, LOC119318411, LOC119318685, LOC119322590, LOC119322699, LOC119323484, LOC119324143, LOC119324153, LOC119324349, LOC119324942, LOC119325553, LOC119328810, LOC119328877, LOC119329741, LOC119330993, LOC119333372, LOC119334430, LOC119336521, LOC119338816, LOC119340448, LOC119341815, LOC119342065, LOC119344171,
LOC119344655, LOC119348684, LOC119349115, LOC119349116, LOC119349230, LOC119349456, LOC119353178, LOC119354523, LOC119354964, LOC119355906, LOC119356412, LOC119358119, LOC119358231, LOC119359554, LOC119362294, LOC119364099, LOC119364499, LOC119364555, LOC119365044, LOC119365173, LOC119365592, LOC119368963, TRIDC1AG015700, TRIDC1AG019630, TRIDC1AG021220,
TRIDC1AG026200, TRIDC1AG034280, TRIDC1AG041820, TRIDC1AG043170, TRIDC1AG050320, TRIDC1AG053140, TRIDC1AG056430, TRIDC1BG025440, TRIDC1BG030750, TRIDC1BG047690, TRIDC1BG048980, TRIDC1BG057170, TRIDC1BG072760, TRIDC2AG008830, TRIDC2AG019720, TRIDC2AG030030, TRIDC2AG048270, TRIDC2AG067730, TRIDC2AG070070, TRIDC2BG002320, TRIDC2BG010630, TRIDC2BG023740, TRIDC2BG055760, TRIDC2BG075520, TRIDC2BG075740,
TRIDC3AG002250, TRIDC3AG017540, TRIDC3AG029290, TRIDC3AG053020, TRIDC3AG054590, TRIDC3BG001210, TRIDC3BG004500, TRIDC3BG022140, TRIDC3BG027840, TRIDC3BG032660, TRIDC3BG044710, TRIDC3BG064780, TRIDC3BG065950, TRIDC4AG000570, TRIDC4AG014350, TRIDC4AG053600, TRIDC4AG065560, TRIDC4BG000280, TRIDC4BG051450, TRIDC4BG054140, TRIDC5AG018170, TRIDC5AG023980, TRIDC5AG035690, TRIDC5AG048880, TRIDC5AG051510,
TRIDC5BG006010, TRIDC5BG025140, TRIDC5BG033690, TRIDC5BG052790, TRIDC5BG076560, TRIDC6AG048370, TRIDC6AG050210, TRIDC6AG054000, TRIDC6AG056610, TRIDC6AG058060, TRIDC6BG056530, TRIDC6BG058750, TRIDC6BG062850, TRIDC6BG065280, TRIDC6BG067880, TRIDC7AG004750, TRIDC7AG017690, TRIDC7AG018650, TRIDC7AG053900, TRIDC7AG060280, TRIDC7BG017510, TRIDC7BG046650, TRIDC7BG053330, TRIDC7BG056250, TRIDC7BG068250,
TRIDC7BG068320

Cell cycle organisation > mitosis and meiosis (316):
LOC119300712, TRIDC3BG064160, LOC119303879, TRIDC5BG074270, LOC119340026, LOC119287672, TRIDC2BG042680, TRIDC6AG030610, TRIDC5AG052320, LOC119325095, LOC119367743, TRIDC4BG030700, LOC119326533, TRIDC2AG041240, TRIDC4AG062460, LOC119317263, TRIDC5BG055760, LOC119276000, TRIDC1AG032820, LOC119303807, TRIDC5BG042320, TRIDC2BG028100, TRIDC2AG045810, LOC119336826, TRIDC5BG077350,
TRIDC2AG009190, LOC119317375, TRIDC1AG015700, TRIDC4BG060700, LOC119354878, TRIDC4AG037010, LOC119368345, TRIDC6BG062810, TRIDC4AG041420, LOC119282717, LOC119325553, LOC119270648, TRIDC3AG074680, LOC119291745, TRIDC2AG046320, TRIDC7BG075690, LOC119312575, LOC119350199, LOC119365502, LOC119324942, LOC119325056, LOC119362789, TRIDC3BG029680, TRIDC2BG031360, LOC119356934,
TRIDC3BG055900, TRIDC6BG037720, LOC119355638, TRIDC2AG072360, TRIDC3BG071760, LOC119326225, TRIDC6AG053940, TRIDC3BG020200, LOC119275770, LOC119341066, LOC119292036, LOC119331828, TRIDC1AG045560, LOC119355627, TRIDC4BG048340, TRIDC2BG033280, LOC119316950, LOC119311889, TRIDC4AG044240, LOC119318198, LOC119286908, LOC119357980, LOC119297160, LOC119310899, LOC119363526,
LOC119305743, LOC119361732, LOC119324270, LOC119318350, LOC119325393, LOC119268100, TRIDC6AG019810, TRIDC5AG002880, LOC119268433, TRIDC4BG032630, TRIDC6AG050210, LOC119353827, TRIDC7BG027480, TRIDC7AG043260, TRIDC4BG012500, TRIDC2AG015990, LOC119364667, LOC119354802, TRIDC5BG056620, TRIDC6AG024050, LOC119294773, LOC119274900, LOC119301345, TRIDC5BG016370, LOC119364654,
LOC119285749, LOC119267905, LOC119294804, LOC119269906, LOC119276324, LOC119304130, LOC119302674, TRIDC2AG033360, LOC119270453, LOC119300526, TRIDC1BG070640, LOC119303838, TRIDC1AG024680, TRIDC2AG049730, TRIDC6BG048260, TRIDC2BG049450, TRIDC1BG015150, TRIDC2BG033900, TRIDC7AG036230, TRIDC5AG054250, LOC119318685, TRIDC3BG032430, LOC119276280, LOC119355460, TRIDC6BG037080,
TRIDC4AG018550, TRIDC3BG085980, TRIDC4AG042350, TRIDC5BG073880, LOC119302517, TRIDC2BG055000, TRIDC3AG029820, TRIDC7BG001440, TRIDC6BG057240, TRIDC5BG058250, TRIDC5AG075420, TRIDC1AG058600, LOC119302829, TRIDC5AG039470, TRIDC2BG003450, TRIDC2AG072340, TRIDC4AG003180, TRIDC3BG061220, TRIDC4BG004680, TRIDC2AG040060, LOC119315030, TRIDC1AG046840, TRIDC2BG010880, LOC119324153, LOC119352712,
TRIDC2BG019310, LOC119269819, LOC119298996, TRIDC2AG030310, TRIDC1BG029790, TRIDC7AG007410, TRIDC6BG040720, TRIDC2BG044620, TRIDC2BG078320, LOC119308908, LOC119334688, LOC119277825, LOC119317205, LOC119267835, LOC119364023, LOC119302480, LOC119337059, TRIDC5AG025390, TRIDC7BG020830, TRIDC3AG054640, TRIDC7BG053330, LOC119291209, LOC119285331, TRIDC2BG048310, LOC119356329,
TRIDC2BG048710, TRIDC3AG025950, TRIDC2AG041680, LOC119363027, LOC119294553, LOC119364499, LOC119308741, LOC119315239, TRIDC3BG025270, LOC119352775, LOC119349785, LOC119306643, TRIDC3BG077580, TRIDC2AG065240, TRIDC5AG039870, LOC119317142, TRIDC1BG039230, LOC119323166, LOC119337501, LOC119316805, LOC119366179, LOC119329246, TRIDC7AG077830, LOC119295389, TRIDC7AG027260,
LOC119364589, TRIDC5BG019320, TRIDC6BG025350, TRIDC2AG049390, TRIDC2AG039710, TRIDC4BG060710, TRIDC3AG027550, TRIDC5BG052650, TRIDC7AG030100, LOC119317093, TRIDC6BG064830, TRIDC5AG068520, LOC119359554, LOC119355263, LOC119323354, LOC119322983, LOC119302096, TRIDC1AG003230, TRIDC2BG053240, TRIDC2BG042780, TRIDC1BG038100, LOC119364019, TRIDC3AG011990, LOC119325999, LOC119274983,
TRIDC2BG046760, TRIDC3AG026250, TRIDC3AG049660, LOC119324934, LOC119284924, LOC119273313, LOC119269862, LOC119340972, LOC119284926, LOC119355486, LOC119315241, LOC119326556, TRIDC1BG051550, LOC119317540, TRIDC5BG050030, TRIDC7AG060280, TRIDC4BG011050, TRIDC7BG033100, LOC119316905, TRIDC2BG052120, TRIDC7AG065650, TRIDC3AG055430, TRIDC1BG051560, LOC119307100, TRIDC2AG041690,
TRIDC5BG023380, TRIDC2BG003360, MSH5, TRIDC6BG060350, LOC119299747, TRIDC5BG046830, LOC119364612, LOC119303218, LOC119286382, LOC119364790, TRIDC4BG014960, TRIDC3AG015450, LOC119308822, LOC119291212, LOC119353847, TRIDC2BG044200, LOC119354703, LOC119311931, TRIDC4AG009930, LOC119348831, TRIDC4AG016320, TRIDC5BG013990, LOC119355526, TRIDC2AG046770, TRIDC3BG027840,
LOC119329166, LOC119317901, LOC119268401, LOC119364909, LOC119364682, LOC119330424, TRIDC7BG034530, TRIDC1AG061670, TRIDC1AG061780, LOC119312510, TRIDC4BG040750, TRIDC6BG062470, TRIDC2AG029570, TRIDC2BG040920, TRIDC2AG039690, LOC119332593, TRIDC3BG033900, TRIDC1BG017830, LOC119295755, LOC119308513, TRIDC3AG059780, LOC119308413, TRIDC6BG063660, TRIDC7BG017990, TRIDC2BG049240,
LOC119366083, LOC119349712, LOC119304400, TRIDC6BG058750, LOC119355187, LOC119310467, TRIDC7AG029940, LOC119300900, TRIDC6AG048960, LOC119301200, LOC119303262, LOC119316850, LOC119307327, LOC119276208, LOC119275858, TRIDC3BG061950

Cell cycle organisation > cytokinesis (169):
TRIDC2BG022610, LOC119346961, TRIDC1BG017110, TRIDC1AG041910, LOC119332342, LOC119367911, TRIDC6BG071430, LOC119356884, TRIDC4AG044610, LOC119317139, TRIDC2BG063930, TRIDC5AG032410, LOC119317124, LOC119286884, LOC119332394, LOC119267215, LOC119312300, TRIDC5AG057630, LOC119349098, TRIDC5AG065260, LOC119301040, TRIDC5BG064510, TRIDC3AG075990, TRIDC4BG007480, TRIDC3BG044750,
LOC119355690, TRIDC1AG000240, LOC119291785, TRIDC4BG058310, LOC119303398, LOC119307466, TRIDC5BG044740, TRIDC2AG062730, TRIDC2AG060470, TRIDC4AG062730, LOC119335676, TRIDC1BG062930, LOC119332502, LOC119291534, LOC119322933, LOC119327946, TRIDC1AG012860, TRIDC4AG003130, TRIDC2BG039600, LOC119321978, LOC119304131, LOC119325373, TRIDC3BG087360, LOC119303152, LOC119294642,
LOC119314724, LOC119269209, LOC119341773, LOC119363909, LOC119307578, TRIDC5BG051270-36927, LOC119353183, TRIDC4AG045630, TRIDC2BG049880, TRIDC3AG005820, TRIDC2AG076850, LOC119311882, TRIDC7BG042970, TRIDC2BG079460, TRIDC1BG000820, LOC119354633, TRIDC3BG007940, LOC119328654, TRIDC2BG066680, LOC119268916, TRIDC5AG008360, TRIDC4AG010470, LOC119362032, TRIDC4BG048570, TRIDC6AG035630,
LOC119305504, LOC119302792, LOC119275073, LOC119357004, LOC119336848, LOC119268787, TRIDC2BG039360, LOC119287751, TRIDC5BG070200, LOC119329785, TRIDC1BG006490, LOC119270132, TRIDC4BG035610, LOC119318448, LOC119323362, TRIDC5BG051270-55936, LOC119336841, TRIDC2AG005500, LOC119331554, TRIDC2AG047320, LOC119270570, TRIDC1BG037660, TRIDC4AG014520, LOC119320096, TRIDC2AG032880,
LOC119269382, LOC119338382, LOC119268797, TRIDC3BG050800, TRIDC3AG044860, LOC119323130, LOC119276872, TRIDC6BG067110, TRIDC7AG007110, TRIDC1BG064990, LOC119275747, TRIDC2AG022470, TRIDC3BG030590, LOC119276733, TRIDC2BG073120, TRIDC7BG001200, LOC119287718, LOC119349424, LOC119322140, TRIDC3AG039070, TRIDC1AG055010, LOC119295899, LOC119268242, LOC119366268, LOC119354710,
LOC119308557, TRIDC3BG044250, LOC119355572, TRIDC1BG000770, LOC119323028, TRIDC4BG002810, LOC119327761, LOC119301141, TRIDC3BG055190, LOC119363047, LOC119290847, LOC119324802, LOC119357114, TRIDC6BG000820, TRIDC5AG064550, LOC119299433, TRIDC3AG020310, LOC119315093, TRIDC4AG002800, LOC119277207, TRIDC2BG084190, TRIDC1AG004630, LOC119285791, LOC119308675, TRIDC4BG030730,
TRIDC3BG035470, LOC119336147, LOC119334869, LOC119364848, TRIDC1AG055640, LOC119342993, TRIDC1AG032270, LOC119298770, TRIDC4AG018590, TRIDC1AG027930, TRIDC4AG055280, LOC119352969, LOC119318709, TRIDC6AG057590, LOC119316772, LOC119278890, LOC119362299, TRIDC2AG067890, LOC119267895

Cell cycle organisation > organellar DNA replication (49):
- LOC119278577 (DNA repair protein recA homolog 2, mitochondrial-like)
- LOC119348929 (single-stranded DNA-binding protein, mitochondrial-like)
- TRIDC4AG009600
- LOC119364842 (DNA mismatch repair protein MSH1, mitochondrial-like)
- TRIDC3BG077980
- LOC119356916 (DNA polymerase I A, chloroplastic-like)
- TRIDC6AG017730
- TRIDC3AG034620
- TRIDC1AG025240
- LOC119275824 (DNA gyrase subunit B, chloroplastic/mitochondrial)
- TRIDC4AG049670
- TRIDC7BG017330
- LOC119303749 (probable DNA gyrase subunit A, chloroplastic/mitochondrial)
- TRIDC3AG045370
- TRIDC3BG051480
- LOC119270427 (glucan endo-1,3-beta-glucosidase GIV-like)
- TRIDC5AG055300
- TRIDC6BG023520
- LOC119277773 (5'-3' exonuclease-like)
- TRIDC7AG026780
- LOC119291091 (DNA polymerase I-like)
- TRIDC2BG080420
- LOC119337357 (twinkle homolog protein, chloroplastic/mitochondrial-like)
- LOC119275828 (Holliday junction resolvase MOC1, chloroplastic-like)
- TRIDC3BG062860
- TRIDC2AG075360
- TRIDC4AG037070
- TRIDC1BG030280
- TRIDC7AG011210
- TRIDC5BG081310
- TRIDC5AG055060
- TRIDC7BG000570
- LOC119355685 (DNA mismatch repair protein MSH1, mitochondrial-like)
- LOC119295120 (protein OSB1, mitochondrial-like)
- TRIDC7AG012420
- LOC119320252 (ATP-dependent DNA helicase homolog RECG, chloroplastic-like)
- TRIDC5BG059320
- TRIDC3AG068790
- LOC119286188 (single-stranded DNA-binding protein, mitochondrial-like)
- TRIDC5AG044330
- TRIDC3AG055100
- LOC119267956 (DNA gyrase subunit B, chloroplastic/mitochondrial-like)
- TRIDC5BG059060
- LOC119269836 (DNA repair protein recA homolog 3, mitochondrial-like)
- TRIDC5BG048210
- LOC119276372 (single-stranded DNA-binding protein, mitochondrial-like)
- LOC119312435 (probable DNA gyrase subunit A, chloroplastic/mitochondrial)
- TRIDC4AG057710
- TRIDC2BG082460

Cell cycle organisation > organelle division (54):
LOC119267538 LOC119275443 LOC119281130 LOC119284653 LOC119288044 LOC119291509 LOC119302858 LOC119308153 LOC119311551 LOC119314463 LOC119322637 LOC119329972 LOC119353167 LOC119355083 LOC119356671 LOC119358377 LOC119364209 LOC119364885 LOC119365881 LOC119366376 TRIDC1AG031420 TRIDC1AG036180 TRIDC1AG036710 TRIDC1BG036880 TRIDC1BG041360
TRIDC1BG041700 TRIDC2AG026780 TRIDC2AG038030 TRIDC2AG040650 TRIDC2AG042790 TRIDC2AG049900 TRIDC2BG012880 TRIDC2BG031240 TRIDC2BG040060 TRIDC2BG043660 TRIDC2BG045860 TRIDC2BG069470 TRIDC3AG019910 TRIDC3AG024200 TRIDC3AG060590 TRIDC3BG025120 TRIDC3BG028010 TRIDC3BG033780 TRIDC4AG016300 TRIDC4AG069300 TRIDC4BG059340 TRIDC5AG016830 TRIDC5BG018650 TRIDC5BG080050 TRIDC6BG068050
TRIDC7AG001480 TRIDC7AG048000 TRIDC7BG024370 TRIDC7BG039450

Cell cycle organisation > germline development (30):
- LOC119269295 (protein GAMETE CELL DEFECTIVE 1, mitochondrial-like)
- LOC119277294 (protein GAMETE CELL DEFECTIVE 1, mitochondrial)
- LOC119288782 (egg cell-secreted protein 1.3-like)
- LOC119301560 (protein GAMETE EXPRESSED 1-like)
- LOC119328774 (egg cell-secreted protein 1.3-like)
- LOC119335826 (egg cell-secreted protein 1.1-like)
- LOC119337681 (egg cell-secreted protein 1.1-like)
- LOC119354529 (E3 ubiquitin-protein ligase RHF2A-like)
- LOC119363769 (E3 ubiquitin-protein ligase RHF2A-like)
- TRIDC1AG050460
- TRIDC1BG057290
- TRIDC2AG014350
- TRIDC2AG059930
- TRIDC2BG017340
- TRIDC2BG063430
- TRIDC3AG032070
- TRIDC3BG036840
- TRIDC4AG026160
- TRIDC4AG033120
- TRIDC4BG017340
- TRIDC5AG035460
- TRIDC5AG035470
- TRIDC5AG046550
- TRIDC5BG037330
- TRIDC5BG050330
- TRIDC7AG019150
- TRIDC7AG032340
- TRIDC7AG062540
- TRIDC7BG008750
- TRIDC7BG022040

Identifier: 13
Child terms with annotated genes: Cell cycle organisation > cell cycle control (164); Cell cycle organisation > DNA replication (176); Cell cycle organisation > mitosis and meiosis (316); Cell cycle organisation > cytokinesis (169); Cell cycle organisation > organellar DNA replication (49); Cell cycle organisation > organelle division (54); Cell cycle organisation > germline development (30)
